A KEGG organism pathway
Organism: Leisingera caerulea (Prokaryotes > Bacteria > Alphaproteobacteria > Leisingera)
The steps and any description are KEGG's general ones. This genome's genes are matched to them by orthology.

Genes
K3721_01915: RNA pyrophosphohydrolase [K08311; EC 3.6.1.-]
K3721_09650: Rne/Rng family ribonuclease [K08300; EC 3.1.26.12]
eno (K3721_10100): phosphopyruvate hydratase [K01689; EC 4.2.1.11]
pnp (K3721_00070): polyribonucleotide nucleotidyltransferase [K00962; EC 2.7.7.8]
K3721_10115: DEAD/DEAH box helicase [K11927; EC 5.6.2.7]
rnr (K3721_18465): ribonuclease R [K12573; EC 3.1.13.1]
K3721_00615: DEAD/DEAH box helicase [K05592; EC 5.6.2.7]
recQ (K3721_16665): DNA helicase RecQ [K03654; EC 5.6.2.4]
rho (K3721_17630): transcription termination factor Rho [K03628]
K3721_11025: ribonuclease J [K12574; EC 3.1.-.-]
dnaK (K3721_17330): molecular chaperone DnaK [K04043]
groL (K3721_04660): chaperonin GroEL [K04077; EC 5.6.1.7]
hfq (K3721_09050): RNA chaperone Hfq [K03666]
ppk2 (K3721_02655): polyphosphate kinase 2 [K22468; EC 2.7.4.34]
ppk2 (K3721_06135): polyphosphate kinase 2 [K22468; EC 2.7.4.34]
ppk2 (K3721_09210): polyphosphate kinase 2 [K22468; EC 2.7.4.34]
K3721_17485: CCA tRNA nucleotidyltransferase [K00970; EC 2.7.7.19]

This pathway is RNA degradation - Leisingera caerulea.
KEGG pathway lcae03018
Class: Genetic Information Processing > Folding, sorting and degradation
